XMP biosynthesis via de novo pathway in Cystoisospora suis

Class: Purine metabolism. Proteins placed by automatic annotation (unreviewed entries).

Sub-pathway: XMP from IMP
Step 1 of 1: IMP dehydrogenase (EC 1.1.1.205). Genes: CSUI_008968 (A0A2C6KL61)
  IMP + NAD(+) + H2O = XMP + NADH + H(+) [RHEA:11708]
